Biotin biosynthesis in Trinickia violacea

Class: Cofactor biosynthesis. Proteins placed by automatic annotation (unreviewed entries).

Sub-pathway: 7,8-diaminononanoate from 8-amino-7-oxononanoate (SAM route)
Step 1 of 1: adenosylmethionine--8-amino-7-oxononanoate transaminase (EC 2.6.1.62). Genes: bioA (FAZ95_01720, A0A4P8IJL6)
  (8S)-8-amino-7-oxononanoate + S-adenosyl-L-methionine = S-adenosyl-4-methylsulfanyl-2-oxobutanoate + (7R,8S)-7,8-diammoniononanoate [RHEA:16861]

Sub-pathway: biotin from 7,8-diaminononanoate
Step 1 of 2: dethiobiotin synthase (EC 6.3.3.3). Genes: bioD (FAZ95_01710, A0A4P8IQ32)
  (7R,8S)-7,8-diammoniononanoate + CO2 + ATP = (4R,5S)-dethiobiotin + ADP + phosphate + 3 H(+) [RHEA:15805]
Step 2 of 2: biotin synthase (EC 2.8.1.6). Genes: bioB (FAZ95_01705, A0A4P8IR57)
  (4R,5S)-dethiobiotin + (sulfur carrier)-SH + 2 reduced [2Fe-2S]-[ferredoxin] + 2 S-adenosyl-L-methionine = (sulfur carrier)-H + biotin + 2 5'-deoxyadenosine + 2 L-methionine + 2 oxidized [2Fe-2S]-[ferredoxin] [RHEA:22060]

Not placed at a step:
Member: malonyl-[acyl-carrier protein] O-methyltransferase (EC 2.1.1.197). Genes: bioC (FAZ95_02190, A0A4P8IHD3)
  malonyl-[ACP] + S-adenosyl-L-methionine = malonyl-[ACP] methyl ester + S-adenosyl-L-homocysteine [RHEA:17105]
Member: 8-amino-7-oxononanoate synthase (EC 2.3.1.47). Genes: bioF (FAZ95_01715, A0A4V1EGU7)
  6-carboxyhexanoyl-[ACP] + L-alanine + H(+) = (8S)-8-amino-7-oxononanoate + holo-[ACP] + CO2 [RHEA:42288]
